Organism: Serpentinimonas raichei A1, genome GCF_000828895.1 (Betaproteobacteria); 6 of 11 orthologous groups of one pathway present.

- ThiC, 4-amino-2-methyl-5-hydroxymethylpyrimidine (HMP) synthase ThiC (COG0422; EC 4.1.99.17): SRAA_RS05860 (WP_045531436.1, 643 aa)
- ThiD, Hydroxymethylpyrimidine/phosphomethylpyrimidine kinase (COG0351; EC 2.7.1.49;EC 2.7.4.7): SRAA_RS06515 (WP_045531565.1, 291 aa), SRAA_RS08365 (WP_045532065.1, 316 aa)
- ThiS, Sulfur carrier protein ThiS (COG2104): SRAA_RS06535 (WP_045533438.1, 65 aa)
- ThiE, Thiamine monophosphate synthase (COG0352; EC 2.5.1.3): SRAA_RS06545 (WP_045531573.1, 325 aa)
- ThiG, Thiazole synthase ThiGH, ThiG subunit (COG2022; EC 2.8.1.10): SRAA_RS06540 (WP_045531571.1, 267 aa)
- ThiL, Thiamine monophosphate kinase (COG0611; EC 2.7.4.16): SRAA_RS10360 (WP_045533725.1, 337 aa)
Not found in this genome: ThiI (COG0301), ThiH (COG1060), ThiM (COG2145), ThiN (COG1564), ThiR (COG1992)

Pathway or system: Thiamine biosynthesis.
